Organism: Lotus japonicus
Source: MapMan bin assignment (MapMan store resource 543)

Genes assigned to this bin (1):
- lotjagi3g1v0307700

MapMan bin: Protein modification > phosphorylation > CAMK protein kinase superfamily > protein kinase (CCaMK)
Identifier: 18.4.5.8
Parent bin: Protein modification > phosphorylation > CAMK protein kinase superfamily
